# Polyketide sugar unit biosynthesis - Pseudopedobacter saltans
KEGG pathway psn00523
Organism: Pseudopedobacter saltans (Prokaryotes > Bacteria > Bacteroidota > Pseudopedobacter)
Genes are placed on KEGG's reference pathway by orthology. The organism may not use every step.
Class: Metabolism > Metabolism of terpenoids and polyketides

dTDP-L-Rha biosynthesis, Glc-1P => dTDP-L-Rha (module M00793, complete in this genome):
(1) D-Glucose 1-phosphate => dTDP-glucose. dTTP + D-Glucose 1-phosphate <=> Diphosphate + dTDP-glucose (R02328, EC 2.7.7.24). Catalysed by glucose-1-phosphate thymidylyltransferase: Pedsa_3224.
(2) dTDP-glucose => dTDP-4-oxo-6-deoxy-D-glucose. dTDP-glucose <=> dTDP-4-oxo-6-deoxy-D-glucose + H2O (R06513, EC 4.2.1.46). Catalysed by dTDP-glucose 4,6-dehydratase: Pedsa_3846, Pedsa_3848.
(3) dTDP-4-oxo-6-deoxy-D-glucose <=> dTDP-4-dehydro-beta-L-rhamnose (R06514, EC 5.1.3.13). Catalysed by dTDP-4-dehydrorhamnose 3,5-epimerase: Pedsa_2609.
(4) dTDP-4-dehydro-beta-L-rhamnose => dTDP-L-rhamnose. dTDP-L-rhamnose + NADP+ <=> dTDP-4-dehydro-beta-L-rhamnose + NADPH + H+ (R02777, EC 1.1.1.133). Catalysed by dTDP-4-dehydrorhamnose reductase: Pedsa_2343.

Compounds on the reference map, across all species:
D-Glucose 1-phosphate; dTDP-4-dehydro-beta-L-rhamnose; dTDP-glucose; dTDP-L-rhamnose; dTDP-4-amino-4,6-dideoxy-D-glucose; dTDP-D-fucose; dTDP-4-oxo-6-deoxy-D-glucose; dTDP-3-oxo-6-deoxy-D-glucose; dTDP-3-oxo-4,6-dideoxy-D-glucose; dTDP-3-amino-3,4,6-trideoxy-D-glucose; dTDP-D-desosamine; dTDP-6-deoxy-D-allose; dTDP-3-methyl-4-oxo-2,6-dideoxy-L-allose; dTDP-L-mycarose; Maltol; dTDP-L-megosamine; dTDP-L-olivose; dTDP-L-oleandrose; dTDP-4-oxo-2,6-dideoxy-D-glucose; dTDP-3-amino-3,6-dideoxy-D-glucose; dTDP-4-oxo-6-deoxy-D-allose; dTDP-4-oxo-2,6-dideoxy-L-mannose; dTDP-4-oxo-2,6-dideoxy-D-allose; dTDP-2,6-dideoxy-D-glycero-hex-2-enos-4-ulose; dTDP-2,6-dideoxy-L-glycero-hex-2-enos-4-ulose; dTDP-2,6-dideoxy-L-erythro-hexos-3-ulose; dTDP-D-mycaminose; dTDP-3-oxo-2,6-dideoxy-D-glucose; dTDP-2,6-dideoxy-D-kanosamine; dTDP-D-angolosamine; dTDP-4-oxo-2,3,6-trideoxy-D-glucose; dTDP-4-amino-2,3,4,6-tetradeoxy-D-glucose; dTDP-D-forosamine; dTDP-L-ristosamine

Modules complete in this genome:
dTDP-L-Rha biosynthesis, Glc-1P => dTDP-L-Rha (M00793)
